Organism: Psychrobacillus glaciei. Proteins placed by automatic annotation (unreviewed entries).

Member: dTDP-4-dehydrorhamnose 3,5-epimerase (EC 5.1.3.13). Genes: rfbC (PB01_03685, A0A5J6SJX9)
  dTDP-4-dehydro-6-deoxy-alpha-D-glucose = dTDP-4-dehydro-beta-L-rhamnose [RHEA:16969]
Other members. Genes: rfbD (PB01_03695, A0A5J6SJD8)

Pathway: dTDP-L-rhamnose biosynthesis (carbohydrate biosynthesis) in Psychrobacillus glaciei.
